# Vradi0341s00020 targets

Organism: Vigna radiata
Source: PlantRegMap
Method: promoter scan with the factor's binding motif, no further support

Genes with the motif in their promoter (258):
Vradi0007s01100, Vradi0007s01330, Vradi0007s01490, Vradi0007s01960, Vradi0007s01970, Vradi0007s02260, Vradi0051s00100, Vradi0051s00270, Vradi0083s00480, Vradi0083s01350, Vradi0086s00410, Vradi0100s00070, Vradi0137s00260, Vradi0149s00020, Vradi0158s00020, Vradi0158s00480, Vradi0161s00350, Vradi0169s00210, Vradi0171s00180, Vradi0183s00160, Vradi0190s00230, Vradi0194s00160, Vradi01g00680, Vradi01g01070, Vradi01g01960,
Vradi01g02290, Vradi01g02720, Vradi01g02970, Vradi01g04750, Vradi01g06780, Vradi01g06890, Vradi01g07710, Vradi01g11300, Vradi01g11680, Vradi01g11850, Vradi01g14320, Vradi01g14650, Vradi01g14790, Vradi0201s00040, Vradi0214s00100, Vradi0215s00360, Vradi0222s00010, Vradi0230s00010, Vradi0230s00060, Vradi0239s00020, Vradi0239s00030, Vradi0239s00140, Vradi0246s00350, Vradi0250s00040, Vradi0262s00010,
Vradi0275s00080, Vradi0290s00010, Vradi0294s00040, Vradi0297s00060, Vradi02g00150, Vradi02g00490, Vradi02g02010, Vradi02g05310, Vradi02g07690, Vradi02g08930, Vradi02g09250, Vradi02g09300, Vradi02g09700, Vradi02g10970, Vradi02g11070, Vradi02g11100, Vradi02g11590, Vradi02g11630, Vradi02g12190, Vradi02g12260, Vradi02g12270, Vradi02g13080, Vradi02g13980, Vradi0328s00030, Vradi0343s00010,
Vradi0359s00010, Vradi0359s00040, Vradi0364s00110, Vradi0377s00050, Vradi0386s00060, Vradi0390s00040, Vradi0393s00130, Vradi03g00550, Vradi03g02960, Vradi03g02980, Vradi03g03440, Vradi03g05030, Vradi03g05440, Vradi03g05470, Vradi03g05830, Vradi03g07760, Vradi03g09270, Vradi0403s00070, Vradi0416s00010, Vradi0433s00010, Vradi0441s00060, Vradi0470s00010, Vradi04g00230, Vradi04g00910, Vradi04g02690,
Vradi04g02980, Vradi04g04070, Vradi04g04330, Vradi04g05010, Vradi04g05710, Vradi04g07130, Vradi04g10350, Vradi04g10630, Vradi04g11110, Vradi04g11440, Vradi04g11530, Vradi04g11550, Vradi05g02000, Vradi05g02820, Vradi05g03130, Vradi05g03600, Vradi05g04900, Vradi05g05450, Vradi05g05840, Vradi05g07070, Vradi05g07550, Vradi05g07710, Vradi05g07730, Vradi05g10960, Vradi05g11640,
Vradi05g11660, Vradi05g11760, Vradi05g11970, Vradi05g13550, Vradi05g13630, Vradi05g14230, Vradi05g16680, Vradi05g16770, Vradi05g16880, Vradi05g17070, Vradi05g17890, Vradi05g19750, Vradi05g20190, Vradi05g20230, Vradi05g20500, Vradi05g20610, Vradi05g20780, Vradi05g21310, Vradi05g22170, Vradi05g22990, Vradi06g00220, Vradi06g02720, Vradi06g03610, Vradi06g04050, Vradi06g04300,
Vradi06g04920, Vradi06g05200, Vradi06g05270, Vradi06g08540, Vradi06g10250, Vradi06g10790, Vradi06g12240, Vradi06g14280, Vradi06g15460, Vradi06g16610, Vradi07g01650, Vradi07g03160, Vradi07g03870, Vradi07g04750, Vradi07g04850, Vradi07g05300, Vradi07g09730, Vradi07g10230, Vradi07g11040, Vradi07g12310, Vradi07g13070, Vradi07g14530, Vradi07g14850, Vradi07g15150, Vradi07g15870,
Vradi07g16860, Vradi07g18210, Vradi07g18280, Vradi07g19220, Vradi07g20700, Vradi07g21480, Vradi07g22000, Vradi07g24920, Vradi07g25110, Vradi07g25660, Vradi07g26510, Vradi07g26560, Vradi07g27530, Vradi07g28630, Vradi07g29260, Vradi07g30310, Vradi07g30440, Vradi08g00760, Vradi08g01430, Vradi08g02360, Vradi08g02390, Vradi08g02440, Vradi08g03040, Vradi08g04720, Vradi08g07470,
Vradi08g07770, Vradi08g08150, Vradi08g08170, Vradi08g09010, Vradi08g10700, Vradi08g10940, Vradi08g13510, Vradi08g14100, Vradi08g16150, Vradi08g18710, Vradi08g20330, Vradi08g21040, Vradi08g21270, Vradi08g21420, Vradi08g21920, Vradi08g22050, Vradi08g22420, Vradi08g22430, Vradi08g23220, Vradi09g01480, Vradi09g01600, Vradi09g01790, Vradi09g02780, Vradi09g03470, Vradi09g03680,
Vradi09g04960, Vradi09g07010, Vradi09g07690, Vradi10g00410, Vradi10g00570, Vradi10g00600, Vradi10g00750, Vradi10g02740, Vradi10g07290, Vradi10g07890, Vradi10g08060, Vradi10g08690, Vradi10g11900, Vradi10g12510, Vradi10g12930, Vradi10g13220, Vradi11g00080, Vradi11g00530, Vradi11g00980, Vradi11g01560, Vradi11g01720, Vradi11g02150, Vradi11g02170, Vradi11g03060, Vradi11g03160,
Vradi11g05350, Vradi11g06770, Vradi11g08390, Vradi11g09050, Vradi11g11870, Vradi11g12690, Vradi11g13090, Vradi11g13420
